Ribosome - Tumebacillus algifaecis
KEGG pathway tab03010
Organism: Tumebacillus algifaecis (Prokaryotes > Bacteria > Bacilli > Tumebacillus)
The steps and any description are KEGG's general ones. This genome's genes are matched to them by orthology.
Class: Genetic Information Processing > Translation

Genes
* CIG75_09355: 30S ribosomal protein S1 [K02945]
* rpsB (CIG75_11895): 30S ribosomal protein S2 [K02967]
* CIG75_19705: 30S ribosomal protein S3 [K02982]
* CIG75_04900: 30S ribosomal protein S4 [K02986]
* CIG75_19595: 30S ribosomal protein S4 [K02986]
* CIG75_19650: 30S ribosomal protein S5 [K02988]
* CIG75_00365: 30S ribosomal protein S6 [K02990]
* CIG75_04665: 30S ribosomal protein S6 [K02990]
* CIG75_19755: 30S ribosomal protein S7 [K02992]
* rpsH (CIG75_19665): 30S ribosomal protein S8 [K02994]
* CIG75_19570: 30S ribosomal protein S9 [K02996]
* CIG75_19740: 30S ribosomal protein S10 [K02946]
* CIG75_19600: 30S ribosomal protein S11 [K02948]
* CIG75_19760: 30S ribosomal protein S12 [K02950]
* CIG75_19605: 30S ribosomal protein S13 [K02952]
* CIG75_19670: type Z 30S ribosomal protein S14 [K02954]
* CIG75_11765: 30S ribosomal protein S15 [K02956]
* CIG75_12315: 30S ribosomal protein S16 [K02959]
* CIG75_19690: 30S ribosomal protein S17 [K02961]
* rpsR (CIG75_04660): 30S ribosomal protein S18 [K02963]
* CIG75_19715: 30S ribosomal protein S19 [K02965]
* CIG75_14885: 30S ribosomal protein S20 [K02968]
* CIG75_14770: 30S ribosomal protein S21 [K02970]
* CIG75_19790: 50S ribosomal protein L1 [K02863]
* CIG75_19720: 50S ribosomal protein L2 [K02886]
* CIG75_19735: 50S ribosomal protein L3 [K02906]
* CIG75_19730: 50S ribosomal protein L4 [K02926]
* CIG75_19675: 50S ribosomal protein L5 [K02931]
* CIG75_19660: 50S ribosomal protein L6 [K02933]
* CIG75_19780: 50S ribosomal protein L7/L12 [K02935]
* CIG75_00500: 50S ribosomal protein L9 [K02939]
* CIG75_19785: 50S ribosomal protein L10 [K02864]
* rplK (CIG75_19795): 50S ribosomal protein L11 [K02867]
* CIG75_19575: 50S ribosomal protein L13 [K02871]
* CIG75_19685: 50S ribosomal protein L14 [K02874]
* CIG75_19640: 50S ribosomal protein L15 [K02876]
* CIG75_19700: 50S ribosomal protein L16 [K02878]
* CIG75_19585: 50S ribosomal protein L17 [K02879]
* CIG75_19655: 50S ribosomal protein L18 [K02881]
* CIG75_12225: 50S ribosomal protein L19 [K02884]
* CIG75_05995: 50S ribosomal protein L20 [K02887]
* rplU (CIG75_08115): 50S ribosomal protein L21 [K02888]
* CIG75_19710: 50S ribosomal protein L22 [K02890]
* CIG75_19725: 50S ribosomal protein L23 [K02892]
* CIG75_19680: 50S ribosomal protein L24 [K02895]
* CIG75_20285: 50S ribosomal protein L25 [K02897]
* CIG75_08125: 50S ribosomal protein L27 [K02899]
* rpmB (CIG75_12465): 50S ribosomal protein L28 [K02902]
* CIG75_19695: 50S ribosomal protein L29 [K02904]
* CIG75_19645: 50S ribosomal protein L30 [K02907]
* CIG75_01790: 50S ribosomal protein L31 [K02909]
* rpmF (CIG75_12385): 50S ribosomal protein L32 [K02911]
* rpmG (CIG75_19810): 50S ribosomal protein L33 [K02913]
* CIG75_00225: 50S ribosomal protein L34 [K02914]
* CIG75_05990: 50S ribosomal protein L35 [K02916]
* CIG75_19610: 50S ribosomal protein L36 [K02919]
* CIG75_18360: 16S ribosomal RNA [K01977]
* CIG75_18315: 16S ribosomal RNA [K01977]
* CIG75_13150: 23S ribosomal RNA [K01980]
* CIG75_06115: 23S ribosomal RNA [K01980]
* CIG75_18275: 23S ribosomal RNA [K01980]
* CIG75_13135: 23S ribosomal RNA [K01980]
* CIG75_06240: 23S ribosomal RNA [K01980]
* CIG75_13255: 23S ribosomal RNA [K01980]
* rrf (CIG75_06120): 5S ribosomal RNA [K01985]
* rrf (CIG75_00170): 5S ribosomal RNA [K01985]
* rrf (CIG75_19400): 5S ribosomal RNA [K01985]
* rrf (CIG75_10745): 5S ribosomal RNA [K01985]
